superpathway of polyamine biosynthesis

Organism: Prunus avium
Source: SweetcherryCyc enzyme list, placed on PMN pathways by enzyme name (computationally predicted pathway/genome database)

Identifier: PWYQT-94
Pathway class: Amide, Amidine, Amine, and Polyamine Biosynthesis
Sub-pathways: spermine biosynthesis; spermidine biosynthesis I
Linked pathways: L-arginine -> urea cycle -> L-arginine biosynthesis II (acetyl cycle)
Evidence in the reference record: computational

Summary (from the reference record of this pathway):
General Information: The polyamines (the most common of which are putrescine, spermidine and spermine) are a group of positively charged organic polycations that are involved in many biological processes, including binding to nucleic acids, stabilizing membranes, and stimulating several enzymes. In plants, polyamines have been involved in senescence and morphogenesis [PMID 11537482]. Their specific molecular functions in vivo are however not yet fully understood. putrescine and spermidine are found in all life forms, and spermine is found mostly in eukaryotes. putrescine is formed from L-arginine by arginine decarboxylase (ADC) (this pathway or, putatively, via putrescine biosynthesis I). [Note: putrescine can also be formed directly from L-ornithine by ornithine decarboxylase (ODC; EC 4.1.1.7). However, it has been shown in the literature that Arabidopsis thaliana most likely lacks enzymes catalyzing reaction EC 4.1.1.17 [PMID 11576438] (but is present in other plant species).] There are two flavors of the ADC pathway. In both cases L-arginine is first converted to agmatine by a biosynthetic arginine decarboxylase. However, in enterobacteria and mycobacteria agmatine is converted directly to putrescine by the enzyme agmatinase (this pathway), while in higher plants, Pseudomonas spp., Aeromonas spp., and lactic bacteria, agmatine is first hydrolyzed by agmatine deiminase into N-carbamoylputrescine and ammonia, and putrescine is formed by removal of the ureido group from N-carbamoylputrescine by the enzyme N-carbamoylputrescine amidohydrolase (this pathway). spermidine and spermine are formed by the addition of a propylamine moiety to putrescine and spermidine, catalyzed by aminopropyltransferases termed spermidine and spermine synthase, respectively. The propylamine group is transferred from S-adenosyl 3-(methylthio)propylamine, which is produced by the action of the pyruvoyl-containing enzyme adenosylmethionine decarboxylase. The other product of the aminopropyltransferase reaction is S-methyl-5'-thioadenosine (MTA), which is recycled back to L-methionine. Although, in Arabidopsis, several enzyme have been predicted to have agmanitase activity, allowing the direct conversion of agmatine into putrescine, their activity remains to be confirmed.

Steps:
1. H2O + agmatine => ammonium + N-carbamoylputrescine (EC 3.5.3.12; AGMATINE-DEIMINASE-RXN)
   enzyme: agmatine deaminase, encoded by PAV_SC0000358.1_G1060.1.MK
2. 2 H+ + N-carbamoylputrescine + H2O => putrescine + CO2 + ammonium (EC 3.5.1.53; N-CARBAMOYLPUTRESCINE-AMIDASE-RXN)
   enzyme: N-carbamoylputrescine amidohydrolase, encoded by PAV_SC0001801.1_G700.1.MK, PAV_CO4036425.1_G010.1.MK
[spermidine biosynthesis I]
3. S-adenosyl-L-methionine + H+ => S-adenosyl 3-(methylsulfanyl)propylamine + CO2 (EC 4.1.1.50; SAMDECARB-RXN)
   enzyme: S-adenosylmethionine decarboxylase, encoded by PAV_SC0000184.1_G030.1.MK, PAV_SC0000588.1_G480.1.MK
4. putrescine + S-adenosyl 3-(methylsulfanyl)propylamine => H+ + spermidine + S-methyl-5'-thioadenosine (EC 2.5.1.16; SPERMIDINESYN-RXN)
   enzyme: spermidine synthase, encoded by PAV_SC0000069.1_G180.1.MK, PAV_SC0001309.1_G610.1.MK, PAV_SC0001309.1_G620.1.MK, PAV_SC0001335.1_G040.1.MK, PAV_SC0000354.1_G280.1.MK, PAV_SC0000419.1_G110.1.MK, PAV_SC0003905.1_G070.1.BR
[spermine biosynthesis]
5. spermidine + S-adenosyl 3-(methylsulfanyl)propylamine => H+ + spermine + S-methyl-5'-thioadenosine (EC 2.5.1.22; SPERMINE-SYNTHASE-RXN)
   enzyme: spermine synthase, encoded by PAV_SC0000861.1_G010.1.MK, PAV_SC0000129.1_G630.1.MK, PAV_SC0001335.1_G040.1.MK
   follows step 3

Genes (14): EMB1873, PAV_SC0001801.1_G700.1.MK, PAV_CO4036425.1_G010.1.MK, BUD2, PAV_SC0000588.1_G480.1.MK, PAV_SC0000069.1_G180.1.MK, PAV_SC0001309.1_G610.1.MK, PAV_SC0001309.1_G620.1.MK, SPDS3, PAV_SC0000354.1_G280.1.MK, PAV_SC0000419.1_G110.1.MK, PAV_SC0003905.1_G070.1.BR, PAV_SC0000861.1_G010.1.MK, PAV_SC0000129.1_G630.1.MK
